Aminoacyl-tRNA biosynthesis - Chryseobacterium scophthalmum
KEGG pathway csco00970
Organism: Chryseobacterium scophthalmum (Prokaryotes > Bacteria > Bacteroidota > Chryseobacterium)
The steps and any description are KEGG's general ones. This genome's genes are matched to them by orthology.
Only part of this genome's gene assignments is listed here.
Class: Genetic Information Processing > Translation

Reactions:
L-Tyrosine => L-Tyrosyl-tRNA(Tyr). ATP + L-Tyrosine + tRNA(Tyr) <=> AMP + Diphosphate + L-Tyrosyl-tRNA(Tyr) (R02918, EC 6.1.1.1). Catalysed by tyrosyl-tRNA synthetase: tyrS (ACLB9Y_02430), tyrS (ACLB9Y_12360).
L-Alanine => L-Alanyl-tRNA. ATP + L-Alanine + tRNA(Ala) <=> AMP + Diphosphate + L-Alanyl-tRNA (R03038, EC 6.1.1.7). Catalysed by alanyl-tRNA synthetase: alaS (ACLB9Y_10435).
L-Arginine => L-Arginyl-tRNA(Arg). ATP + L-Arginine + tRNA(Arg) <=> AMP + Diphosphate + L-Arginyl-tRNA(Arg) (R03646, EC 6.1.1.19). Catalysed by arginyl-tRNA synthetase: argS (ACLB9Y_14130).
L-Asparagine => L-Asparaginyl-tRNA(Asn). ATP + L-Asparagine + tRNA(Asn) <=> AMP + Diphosphate + L-Asparaginyl-tRNA(Asn) (R03648, EC 6.1.1.22). Catalysed by asparaginyl-tRNA synthetase: asnS (ACLB9Y_03260).
L-Cysteine => L-Cysteinyl-tRNA(Cys). ATP + L-Cysteine + tRNA(Cys) <=> AMP + Diphosphate + L-Cysteinyl-tRNA(Cys) (R03650, EC 6.1.1.16). Catalysed by cysteinyl-tRNA synthetase: cysS (ACLB9Y_15575).
L-Glutamate => L-Glutamyl-tRNA(Gln). ATP + L-Glutamate + tRNA(Gln) <=> AMP + Diphosphate + L-Glutamyl-tRNA(Gln) (R03651, EC 6.1.1.24). Catalysed by nondiscriminating glutamyl-tRNA synthetase: gltX (ACLB9Y_00310).
L-Glutamine => Glutaminyl-tRNA. ATP + L-Glutamine + tRNA(Gln) <=> AMP + Diphosphate + Glutaminyl-tRNA (R03652, EC 6.1.1.18). Catalysed by glutaminyl-tRNA synthetase: ACLB9Y_12860.
Glycine => Glycyl-tRNA(Gly). ATP + Glycine + tRNA(Gly) <=> AMP + Diphosphate + Glycyl-tRNA(Gly) (R03654, EC 6.1.1.14). Catalysed by glycyl-tRNA synthetase: ACLB9Y_16865.
L-Histidine => L-Histidyl-tRNA(His). ATP + L-Histidine + tRNA(His) <=> AMP + Diphosphate + L-Histidyl-tRNA(His) (R03655, EC 6.1.1.21). Catalysed by histidyl-tRNA synthetase: hisS (ACLB9Y_06180).
L-Isoleucine => L-Isoleucyl-tRNA(Ile). ATP + L-Isoleucine + tRNA(Ile) <=> AMP + Diphosphate + L-Isoleucyl-tRNA(Ile) (R03656, EC 6.1.1.5). Catalysed by isoleucyl-tRNA synthetase: ileS (ACLB9Y_19345).
L-Leucine => L-Leucyl-tRNA. ATP + L-Leucine + tRNA(Leu) <=> AMP + Diphosphate + L-Leucyl-tRNA (R03657, EC 6.1.1.4). Catalysed by leucyl-tRNA synthetase: leuS (ACLB9Y_00530).
L-Lysine => L-Lysyl-tRNA. ATP + L-Lysine + tRNA(Lys) <=> AMP + Diphosphate + L-Lysyl-tRNA (R03658, EC 6.1.1.6). Catalysed by lysyl-tRNA synthetase, class II: lysS (ACLB9Y_05495).
L-Methionine => L-Methionyl-tRNA. ATP + L-Methionine + tRNA(Met) <=> AMP + Diphosphate + L-Methionyl-tRNA (R03659, EC 6.1.1.10). Catalysed by methionyl-tRNA synthetase: metG (ACLB9Y_09390).
L-Methionyl-tRNA + 10-Formyltetrahydrofolate <=> Tetrahydrofolate + N-Formylmethionyl-tRNA (R03940, EC 2.1.2.9). Catalysed by methionyl-tRNA formyltransferase: fmt (ACLB9Y_01960), ACLB9Y_02935.
L-Phenylalanine => L-Phenylalanyl-tRNA(Phe). ATP + L-Phenylalanine + tRNA(Phe) <=> AMP + Diphosphate + L-Phenylalanyl-tRNA(Phe) (R03660, EC 6.1.1.20). Catalysed by phenylalanyl-tRNA synthetase alpha chain: pheS (ACLB9Y_02490); phenylalanyl-tRNA synthetase beta chain: pheT (ACLB9Y_10635).
L-Proline => L-Prolyl-tRNA(Pro). ATP + L-Proline + tRNA(Pro) <=> AMP + Diphosphate + L-Prolyl-tRNA(Pro) (R03661, EC 6.1.1.15). Catalysed by prolyl-tRNA synthetase: proS (ACLB9Y_11165).
L-Serine => L-Seryl-tRNA(Ser). ATP + L-Serine + tRNA(Ser) <=> AMP + Diphosphate + L-Seryl-tRNA(Ser) (R03662, EC 6.1.1.11). Catalysed by seryl-tRNA synthetase: serS (ACLB9Y_19065).
L-Threonine => L-Threonyl-tRNA(Thr). ATP + L-Threonine + tRNA(Thr) <=> AMP + Diphosphate + L-Threonyl-tRNA(Thr) (R03663, EC 6.1.1.3). Catalysed by threonyl-tRNA synthetase: thrS (ACLB9Y_07595).
L-Tryptophan => L-Tryptophanyl-tRNA(Trp). ATP + L-Tryptophan + tRNA(Trp) <=> AMP + Diphosphate + L-Tryptophanyl-tRNA(Trp) (R03664, EC 6.1.1.2). Catalysed by tryptophanyl-tRNA synthetase: trpS (ACLB9Y_19305).
L-Valine => L-Valyl-tRNA(Val). ATP + L-Valine + tRNA(Val) <=> AMP + Diphosphate + L-Valyl-tRNA(Val) (R03665, EC 6.1.1.9). Catalysed by valyl-tRNA synthetase: ACLB9Y_03325.
L-Aspartate => L-Aspartyl-tRNA(Asp). tRNA(Asp) + L-Aspartate + ATP <=> L-Aspartyl-tRNA(Asp) + Diphosphate + AMP (R05577, EC 6.1.1.12). Catalysed by aspartyl-tRNA synthetase: aspS (ACLB9Y_00640).
L-Glutamate => L-Glutamyl-tRNA(Glu). tRNA(Glu) + L-Glutamate + ATP <=> L-Glutamyl-tRNA(Glu) + Diphosphate + AMP (R05578, EC 6.1.1.17, 6.1.1.24). Catalysed by glutamyl-tRNA synthetase: gltX.
L-Serine => L-Seryl-tRNA(Sec). ATP + L-Serine + tRNA(Sec) <=> AMP + Diphosphate + L-Seryl-tRNA(Sec) (R08218, EC 6.1.1.11). Catalysed by seryl-tRNA synthetase: serS.

Other genes on the map:
ACLB9Y_14445: tRNA-Asp [K14221]
ACLB9Y_16140: tRNA-Glu [K14224]
ACLB9Y_00985: tRNA-Tyr [K14236]
ACLB9Y_01000: tRNA-Tyr [K14236]
